Organism: Thermus parvatiensis. Proteins placed by automatic annotation (unreviewed entries).

Member: cytochrome-c oxidase (EC 7.1.1.9). Genes: RLTM_06873 (H7GGN4)
  4 Fe(II)-[cytochrome c] + O2 + 8 H(+)(in) = 4 Fe(III)-[cytochrome c] + 2 H2O + 4 H(+)(out) [RHEA:11436]

Pathway: oxidative phosphorylation (energy metabolism) in Thermus parvatiensis.
